Organism: Helianthus annuus
Source: MapMan bin assignment (PLAZA 5.0)

Genes assigned to this bin (1):
- HanXRQChr12g0375461

MapMan bin: RNA processing > RNA 3'-end processing > snRNA maturation > DSP snRNA processing complex > component DSP3/SIEL
Identifier: 16.3.2.1.3
Parent bin: RNA processing > RNA 3'-end processing > snRNA maturation > DSP snRNA processing complex
